Organism: Pseudomonas tritici. Proteins placed by automatic annotation (unreviewed entries).

Sub-pathway: 4-amino-4-deoxy-alpha-L-arabinose undecaprenyl phosphate from UDP-4-deoxy-4-formamido-beta-L-arabinose and undecaprenyl phosphate
Step 1 of 2: undecaprenyl-phosphate 4-deoxy-4-formamido-L-arabinose transferase (EC 2.4.2.53). Genes: arnC (HU722_0015205, A0A8H9YWY3)
  UDP-4-deoxy-4-formamido-beta-L-arabinose + di-trans,octa-cis-undecaprenyl phosphate = 4-deoxy-4-formamido-alpha-L-arabinopyranosyl di-trans,octa-cis-undecaprenyl phosphate + UDP [RHEA:27722]
Step 2 of 2: 4-deoxy-4-formamido-L-arabinose-phosphoundecaprenol deformylase (EC 3.5.1.n3). Genes: arnD (HU722_0015215, A0A8H9YXB9)
  4-deoxy-4-formamido-alpha-L-arabinopyranosyl di-trans,octa-cis-undecaprenyl phosphate + H2O = 4-amino-4-deoxy-alpha-L-arabinopyranosyl di-trans,octa-cis-undecaprenyl phosphate + formate [RHEA:27734]

Pathway: 4-amino-4-deoxy-alpha-L-arabinose undecaprenyl phosphate biosynthesis (glycolipid biosynthesis) in Pseudomonas tritici.
